polyisoprenoid biosynthesis (E. coli)

Organism: Escherichia coli Nissle 1917
Source: ECOL316435-WGSCyc 22.0 (computationally predicted pathway/genome database)

Reaction steps:
[trans, trans-farnesyl diphosphate biosynthesis]
1. isopentenyl diphosphate <=> dimethylallyl diphosphate (EC 5.3.3.2; IPPISOM-RXN)
   enzyme: Isopentenyl-diphosphate delta-isomerase, encoded by GNBM-2961
2. dimethylallyl diphosphate + isopentenyl diphosphate => geranyl diphosphate + diphosphate (EC 2.5.1.1; GPPSYN-RXN)
   enzyme: Dimethylallyltransferase, encoded by GNBM-1538
3. geranyl diphosphate + isopentenyl diphosphate => (2E,6E)-farnesyl diphosphate + diphosphate (EC 2.5.1.10; FPPSYN-RXN)
   enzyme: Dimethylallyltransferase, encoded by GNBM-1538
[octaprenyl diphosphate biosynthesis]
4. (2E,6E)-farnesyl diphosphate + 5 isopentenyl diphosphate => all-trans-octaprenyl diphosphate + 5 diphosphate (EC 2.5.1.90; RXN-8992)
   enzyme: Octaprenyl diphosphate synthase, encoded by GNBM-1393
[di-trans,poly-cis-undecaprenyl phosphate biosynthesis]
5. (2E,6E)-farnesyl diphosphate + 8 isopentenyl diphosphate => di-trans,octa-cis-undecaprenyl diphosphate + 8 diphosphate (EC 2.5.1.31; RXN-8999)
   enzyme: Undecaprenyl diphosphate synthase, encoded by GNBM-3681

Genes (4): GNBM-2961, GNBM-1538, GNBM-1393, GNBM-3681

Identifier: POLYISOPRENSYN-PWY
Pathway class: Polyprenyl Biosynthesis
Sub-pathways: octaprenyl diphosphate biosynthesis; di-trans,poly-cis-undecaprenyl phosphate biosynthesis; trans, trans-farnesyl diphosphate biosynthesis
Linked pathways: di-trans,octa-cis-undecaprenyl diphosphate -> enterobacterial common antigen biosynthesis
Evidence: computational
